TRNA-queuosine biosynthesis in Klebsiella indica

Class: tRNA modification. Proteins placed by automatic annotation (unreviewed entries).

Member: preQ1 synthase (EC 1.7.1.13). Genes: queF (FE839_06735, A0A5R9LKQ2)
  7-aminomethyl-7-carbaguanine + 2 NADP(+) = 7-cyano-7-carbaguanine + 2 NADPH + 3 H(+) [RHEA:13409]
Member: tRNA-guanosine(34) preQ1 transglycosylase (EC 2.4.2.29). Genes: tgt (FE839_00855, A0A5R9LRR2)
  7-aminomethyl-7-carbaguanine + guanosine(34) in tRNA = 7-aminomethyl-7-carbaguanosine(34) in tRNA + guanine [RHEA:24104]
Member: S-adenosylmethionine:tRNA ribosyltransferase-isomerase (EC 2.4.99.17). Genes: queA (FE839_00860, A0A5R9LPG7)
  7-aminomethyl-7-carbaguanosine(34) in tRNA + S-adenosyl-L-methionine = epoxyqueuosine(34) in tRNA + adenine + L-methionine + 2 H(+) [RHEA:32155]
Member: epoxyqueuosine reductase (EC 1.17.99.6). Genes: queH (FE839_18955, A0A5R9LDU8), queG (FE839_01905, A0A5R9LP91)
  epoxyqueuosine(34) in tRNA + AH2 = queuosine(34) in tRNA + A + H2O [RHEA:32159]
